MapMan bin: External stimuli response > light > red/far red light
Species: Selaginella moellendorffii
Database: MapMan bin assignment (PLAZA 5.0)
Identifier: 26.1.1
Parent bin: External stimuli response > light
Child terms with annotated genes: External stimuli response > light > red/far red light > phytochrome photoreceptor (PHY) (1); External stimuli response > light > red/far red light > PHY-A translocation regulator (FHY1/FHL) (1); External stimuli response > light > red/far red light > substrate adaptor module of CUL4-DDB1 ubiquitin ligase complex (3); External stimuli response > light > red/far red light > substrate adaptor of  phytochrome signalling SCF ubiquitin ligase (EID1) (1); External stimuli response > light > red/far red light > substrate adaptor of phytochrome signalling SCF ubiquitin ligase (AFR) (1); External stimuli response > light > red/far red light > transcriptional regulator (PIF) (1); External stimuli response > light > red/far red light > phytochrome-mediated agravitropism (1)

External stimuli response > light > red/far red light > phytochrome photoreceptor (PHY) (1):
- SMO244G0076

External stimuli response > light > red/far red light > PHY-A translocation regulator (FHY1/FHL) (1):
SMO361G0431

External stimuli response > light > red/far red light > substrate adaptor module of CUL4-DDB1 ubiquitin ligase complex (3):
- SMO115G0171
- SMO147G0313
- SMO358G0162

External stimuli response > light > red/far red light > substrate adaptor of  phytochrome signalling SCF ubiquitin ligase (EID1) (1):
- SMO331G0040

External stimuli response > light > red/far red light > substrate adaptor of phytochrome signalling SCF ubiquitin ligase (AFR) (1):
SMO174G0059

External stimuli response > light > red/far red light > transcriptional regulator (PIF) (1):
- SMO196G0023

External stimuli response > light > red/far red light > phytochrome-mediated agravitropism (1):
SMO011G0018
